A KEGG organism pathway
Organism: Corynebacterium humireducens (Prokaryotes > Bacteria > Actinomycetota > Corynebacterium)
Genes are placed on KEGG's reference pathway by orthology. The organism may not use every step.

[Genes]
- B842_09990: ribonuclease E [K08300; EC 3.1.26.12]
- eno (B842_04305): enolase [K01689; EC 4.2.1.11]
- B842_07945: polynucleotide phosphorylase/polyadenylase [K00962; EC 2.7.7.8]
- B842_05235: hypothetical protein [K05592; EC 5.6.2.7]
- B842_03950: ATP-dependent DNA helicase [K03654; EC 5.6.2.4]
- B842_05375: transcription termination factor Rho [K03628]
- B842_07900: hypothetical protein [K12574; EC 3.1.-.-]
- dnaK (B842_11695): molecular chaperone DnaK [K04043]
- groEL (B842_02180): chaperonin GroEL [K04077; EC 5.6.1.7]
- groEL (B842_11360): chaperonin GroEL [K04077; EC 5.6.1.7]
- B842_04060: putative RNA polymerase sigma factor [K22468; EC 2.7.4.34]
- B842_11350: hypothetical protein [K22468; EC 2.7.4.34]
- B842_12720: tRNA nucleotidyltransferase [K00974; EC 2.7.7.72, 3.1.3.-, 3.1.4.-]

The pathway described above: RNA degradation - Corynebacterium humireducens
KEGG pathway chm03018
Class: Genetic Information Processing > Folding, sorting and degradation

The correct processing, quality control and turnover of cellular RNA molecules are critical to many aspects in the expression of genetic information. In eukaryotes, two major pathways of mRNA decay exist and both pathways are initiated by poly(A) shortening of the mRNA. In the 5' to 3' pathway, this is followed by decapping which then permits the 5' to 3' exonucleolytic degradation of transcripts. In the 3' to 5' pathway, the exosome, a large multisubunit complex, plays a key role. The exosome exists in archaeal cells, too. In bacteria, endoribonuclease E, a key enzyme involved in RNA decay and processing, organizes a protein complex called degradosome. RNase E or R interacts with the phosphate-dependent exoribonuclease polynucleotide phosphorylase, DEAD-box helicases, and additional factors in the RNA-degrading complex.
